PlantSEED subsystem: Photosystem II

Organism: Solanum lycopersicum. PlantSEED functional roles with their genes and reactions; genes were assigned by protein similarity to curated Arabidopsis enzymes.

Photosystem II CP22 protein PsbS
  genes: psbS (Solyc06g060340.2.1)
  2 H2O + 2 Plastoquinone A + 4 hn <=> O2 + 2 Plastoquinol-9
Photosystem II oxygen evolving complex protein PsbP
  genes: PSBP (Solyc07g044860.2.1)
  2 H2O + 2 Plastoquinone A + 4 hn <=> O2 + 2 Plastoquinol-9
Photosystem II oxygen evolving complex protein PsbQ
  genes: PsbQ (Solyc02g079950.2.1)
  2 H2O + 2 Plastoquinone A + 4 hn <=> O2 + 2 Plastoquinol-9
Photosystem II protein Psb27
  genes: Solyc07g054290.1.1
  2 H2O + 2 Plastoquinone A + 4 hn <=> O2 + 2 Plastoquinol-9
Photosystem II protein PsbI
  genes: Solyc02g038710.1.1
  2 H2O + 2 Plastoquinone A + 4 hn <=> O2 + 2 Plastoquinol-9
Photosystem II protein PsbJ
  genes: Solyc01g007400.1.1
  2 H2O + 2 Plastoquinone A + 4 hn <=> O2 + 2 Plastoquinol-9
Photosystem II protein PsbL
  genes: Solyc04g049240.1.1
  2 H2O + 2 Plastoquinone A + 4 hn <=> O2 + 2 Plastoquinol-9
Photosystem II protein PsbM
  genes: Solyc09g064580.2.1
  2 H2O + 2 Plastoquinone A + 4 hn <=> O2 + 2 Plastoquinol-9
Photosystem II protein PsbN
  genes: Solyc01g007510.1.1
  2 H2O + 2 Plastoquinone A + 4 hn <=> O2 + 2 Plastoquinol-9
Photosystem II protein PsbTn
  genes: LOC101258049 (Solyc12g099650.1.1), LOC101255525 (Solyc01g008510.2.1)
  2 H2O + 2 Plastoquinone A + 4 hn <=> O2 + 2 Plastoquinol-9
Photosystem II protein PsbX
  genes: Solyc05g025600.1.1
  2 H2O + 2 Plastoquinone A + 4 hn <=> O2 + 2 Plastoquinol-9
Photosystem II protein PsbY
  genes: Solyc10g077120.1.1
  2 H2O + 2 Plastoquinone A + 4 hn <=> O2 + 2 Plastoquinol-9
Photosystem II protein PsbZ
  genes: Solyc11g050770.1.1, psbZ (Solyc01g102770.1.1), Solyc10g017950.1.1
  2 H2O + 2 Plastoquinone A + 4 hn <=> O2 + 2 Plastoquinol-9
Photosystem II stability/assembly factor HCF136/Ycf48
  genes: LOC101259493 (Solyc02g014150.2.1)
  2 H2O + 2 Plastoquinone A + 4 hn <=> O2 + 2 Plastoquinol-9
Putative chaperon-like protein Ycf39 for quinone binding in Photosystem II
  genes: Solyc01g112060.2.1
  2 H2O + 2 Plastoquinone A + 4 hn <=> O2 + 2 Plastoquinol-9

Class: Energy

MetaCyc pathways covered: photosynthesis light reactions